Pathway: Folate biosynthesis - Agromyces larvae
KEGG pathway alav00790
Organism: Agromyces larvae (Prokaryotes > Bacteria > Actinomycetota > Agromyces)
Projected from a reference pathway through KEGG orthologs, so not all of it need apply to this organism.
Class: Metabolism > Metabolism of cofactors and vitamins

Tetrahydrofolate biosynthesis, GTP => THF (module M00126, complete in this genome):
(1) GTP => Formamidopyrimidine nucleoside triphosphate. GTP + H2O <=> Formamidopyrimidine nucleoside triphosphate (R00428, EC 3.5.4.16). Catalysed by GTP cyclohydrolase IA: MTO99_10940.
(2) Formamidopyrimidine nucleoside triphosphate => 2,5-Diaminopyrimidine nucleoside triphosphate. Formamidopyrimidine nucleoside triphosphate + H2O <=> 2,5-Diaminopyrimidine nucleoside triphosphate + Formate (R05046, EC 3.5.4.16). Catalysed by GTP cyclohydrolase IA: MTO99_10940.
(3) 2,5-Diaminopyrimidine nucleoside triphosphate <=> 2,5-Diamino-6-(5'-triphosphoryl-3',4'-trihydroxy-2'-oxopentyl)-amino-4-oxopyrimidine (R05048, EC 3.5.4.16). Catalysed by GTP cyclohydrolase IA: MTO99_10940.
(4) 2,5-Diamino-6-(5'-triphosphoryl-3',4'-trihydroxy-2'-oxopentyl)-amino-4-oxopyrimidine => 7,8-Dihydroneopterin 3'-triphosphate. 7,8-Dihydroneopterin 3'-triphosphate + H2O <=> 2,5-Diamino-6-(5'-triphosphoryl-3',4'-trihydroxy-2'-oxopentyl)-amino-4-oxopyrimidine (R04639, EC 3.5.4.16). Catalysed by GTP cyclohydrolase IA: MTO99_10940.
(5) 7,8-Dihydroneopterin 3'-triphosphate => Dihydroneopterin phosphate. Reaction R04638. No gene is listed for this step.
(6) Dihydroneopterin phosphate => 7,8-Dihydroneopterin. Reaction R04621. No gene is listed for this step.
  Alternative to steps 5-6: 7,8-Dihydroneopterin 3'-triphosphate => 7,8-Dihydroneopterin. 7,8-Dihydroneopterin 3'-triphosphate + 3 H2O <=> 7,8-Dihydroneopterin + 3 Orthophosphate (R04620, EC 3.1.3.1). Catalysed by alkaline phosphatase: phoA (MTO99_07230).
(7) 7,8-Dihydroneopterin => 6-(Hydroxymethyl)-7,8-dihydropterin. 7,8-Dihydroneopterin <=> Glycolaldehyde + 6-(Hydroxymethyl)-7,8-dihydropterin (R03504, EC 4.1.2.25). Catalysed by 7,8-dihydroneopterin aldolase/epimerase/oxygenase: folB (MTO99_10930).
(8) 6-(Hydroxymethyl)-7,8-dihydropterin => 6-Hydroxymethyl-7,8-dihydropterin diphosphate. ATP + 6-(Hydroxymethyl)-7,8-dihydropterin <=> AMP + 6-Hydroxymethyl-7,8-dihydropterin diphosphate (R03503, EC 2.7.6.3). Catalysed by 2-amino-4-hydroxy-6-hydroxymethyldihydropteridine diphosphokinase: folK (MTO99_10925).
(9) From the product of step 7: 6-(Hydroxymethyl)-7,8-dihydropterin => Dihydropteroate. 6-(Hydroxymethyl)-7,8-dihydropterin + 4-Aminobenzoate <=> Dihydropteroate + H2O (R03066, EC 2.5.1.15). Catalysed by dihydropteroate synthase: folP (MTO99_09035), folP (MTO99_10935).
(10) From the product of step 8: 6-Hydroxymethyl-7,8-dihydropterin diphosphate => Dihydropteroate. 6-Hydroxymethyl-7,8-dihydropterin diphosphate + 4-Aminobenzoate <=> Diphosphate + Dihydropteroate (R03067, EC 2.5.1.15). Catalysed by dihydropteroate synthase: folP.
(11) Dihydropteroate => Dihydrofolate. ATP + Dihydropteroate + L-Glutamate <=> ADP + Orthophosphate + Dihydrofolate (R02237, EC 6.3.2.12, 6.3.2.17). Catalysed by dihydrofolate synthase / folylpolyglutamate synthase: MTO99_05070.
(12) Dihydrofolate <=> Tetrahydrofolate. Tetrahydrofolate + NAD+ <=> Dihydrofolate + NADH + H+ (R00936, EC 1.5.1.3). Catalysed by dihydrofolate reductase: MTO99_02845. Alternatively: Tetrahydrofolate + NADP+ <=> Dihydrofolate + NADPH + H+ (R00939, EC 1.5.1.3). Catalysed by dihydrofolate reductase: MTO99_02845.

Molybdenum cofactor biosynthesis, GTP => molybdenum cofactor (module M00880, partly present):
(1) GTP => (8S)-3',8-Cyclo-7,8-dihydroguanosine 5'-triphosphate. GTP + S-Adenosyl-L-methionine + Reduced acceptor <=> (8S)-3',8-Cyclo-7,8-dihydroguanosine 5'-triphosphate + 5'-Deoxyadenosine + L-Methionine + Acceptor (R09394, EC 4.1.99.22). Catalysed by GTP 3',8-cyclase: moaA (MTO99_00255).
(2) (8S)-3',8-Cyclo-7,8-dihydroguanosine 5'-triphosphate => Precursor Z. (8S)-3',8-Cyclo-7,8-dihydroguanosine 5'-triphosphate + H2O <=> Precursor Z + Diphosphate (R11372, EC 4.6.1.17). Catalysed by cyclic pyranopterin monophosphate synthase: moaC (MTO99_00275).
(3) Precursor Z => Molybdopterin. Precursor Z + 2 Thiocarboxy-[sulfur-carrier protein] <=> Molybdopterin + 2 Sulfur-carrier protein (R09395, EC 2.8.1.12). Catalysed by molybdopterin synthase catalytic subunit: MTO99_00250.
(4) Molybdopterin => Adenylated molybdopterin. Reaction R09726. No gene is listed for this step.
(5) Adenylated molybdopterin => Molybdoenzyme molybdenum cofactor. Adenylated molybdopterin + Molybdate <=> Molybdoenzyme molybdenum cofactor + AMP + H2O (R09735, EC 2.10.1.1). Catalysed by molybdopterin molybdotransferase: MTO99_00280.

Further reactions:
  GTP => 2,5-Diamino-6-(5-phospho-D-ribosylamino)pyrimidin-4(3H)-one. GTP + 4 H2O <=> Formate + 2,5-Diamino-6-(5-phospho-D-ribosylamino)pyrimidin-4(3H)-one + 2 Orthophosphate (R00425, EC 3.5.4.25). Catalysed by 3,4-dihydroxy 2-butanone 4-phosphate synthase / GTP cyclohydrolase II: ribA (MTO99_01180).
  7,8-Dihydroneopterin => 7,8-Dihydroxanthopterin. 7,8-Dihydroneopterin + Oxygen <=> 7,8-Dihydroxanthopterin + Formate + Glycolaldehyde (R11037, EC 1.13.11.81). Catalysed by 7,8-dihydroneopterin aldolase/epimerase/oxygenase: folB.
  7,8-Dihydroneopterin <=> 7,8-Dihydromonapterin (R11073, EC 5.1.99.8). Catalysed by 7,8-dihydroneopterin aldolase/epimerase/oxygenase: folB.
  Dihydrofolate <=> Folate. Dihydrofolate + NAD+ <=> Folate + NADH + H+ (R02235, EC 1.5.1.3). Catalysed by dihydrofolate reductase: MTO99_02845.
  Folate => Tetrahydrofolate. Tetrahydrofolate + 2 NAD+ <=> Folate + 2 NADH + 2 H+ (R00937, EC 1.5.1.3). Catalysed by dihydrofolate reductase: MTO99_02845.
  Tetrahydrofolate <=> THF-L-glutamate. ATP + Tetrahydrofolate + L-Glutamate <=> ADP + Orthophosphate + THF-L-glutamate (R00942, EC 6.3.2.17). Catalysed by dihydrofolate synthase / folylpolyglutamate synthase: MTO99_05070.
  Folate => Tetrahydrofolate. Tetrahydrofolate + 2 NADP+ <=> Folate + 2 NADPH + 2 H+ (R00940, EC 1.5.1.3). Catalysed by dihydrofolate reductase: MTO99_02845.
  Dihydrofolate <=> Folate. Dihydrofolate + NADP+ <=> Folate + NADPH + H+ (R02236, EC 1.5.1.3). Catalysed by dihydrofolate reductase: MTO99_02845.
  4a-Hydroxytetrahydrobiopterin => Dihydrobiopterin. 4a-Hydroxytetrahydrobiopterin <=> Dihydrobiopterin + H2O (R04734, EC 4.2.1.96). Catalysed by 4a-hydroxytetrahydrobiopterin dehydratase: MTO99_00390, MTO99_02735, MTO99_07445.
  7,8-Dihydrobiopterin => Tetrahydrobiopterin. Tetrahydrobiopterin + NADP+ <=> 7,8-Dihydrobiopterin + NADPH + H+ (R11765, EC 1.5.1.3). Catalysed by dihydrofolate reductase: MTO99_02845.
  Chorismate => 4-Amino-4-deoxychorismate. Chorismate + L-Glutamine <=> 4-Amino-4-deoxychorismate + L-Glutamate (R01716, EC 2.6.1.85). Catalysed by para-aminobenzoate synthetase component II: MTO99_14770; para-aminobenzoate synthetase: pabB (MTO99_03695).
  4-Amino-4-deoxychorismate => 4-Aminobenzoate. 4-Amino-4-deoxychorismate <=> 4-Aminobenzoate + Pyruvate (R05553, EC 4.1.3.38). Catalysed by 4-amino-4-deoxychorismate lyase: MTO99_09795.
  THF-polyglutamate <=> THF-polyglutamate. ATP + THF-polyglutamate(n) + L-Glutamate <=> ADP + Orthophosphate + THF-polyglutamate(n+1) (R04241, EC 6.3.2.17). Catalysed by dihydrofolate synthase / folylpolyglutamate synthase: MTO99_05070.

Modules complete in this genome:
  Tetrahydrofolate biosynthesis, GTP => THF (M00126)
